Lipoprotein biosynthesis (signal peptide cleavage) in Maribrevibacterium harenarium

Class: Protein modification. Proteins placed by automatic annotation (unreviewed entries).

Other members. Genes: lspA (FJM67_10850, A0A501WRQ9)
